Carbohydrate metabolism > fermentation > lactic acid fermentation > L-lactate dehydrogenase
Musa acuminata, MapMan bin assignment (PLAZA 5.0)

Identifier: 3.11.2.1
Parent bin: Carbohydrate metabolism > fermentation > lactic acid fermentation

Genes assigned to this bin (3):
- Ma01_g13550
- Ma07_g06750
- Ma07_g06760
